MapMan bin: RNA biosynthesis > transcriptional regulation > AHL transcription factor superfamily > clade-B transcription factor (AHL)
Species: Trifolium pratense
Database: MapMan bin assignment (PLAZA 5.0)
Identifier: 15.5.8.2
Parent bin: RNA biosynthesis > transcriptional regulation > AHL transcription factor superfamily

Genes assigned to this bin (15):
- TPR.G10260
- TPR.G10655
- TPR.G10671
- TPR.G12832
- TPR.G16612
- TPR.G18829
- TPR.G21741
- TPR.G2614
- TPR.G28856
- TPR.G29032
- TPR.G37607
- TPR.G37855
- TPR.G5691
- TPR.G6681
- TPR.G7000
